AGORA2 Eggerthella lenta AN51LG: Cell wall biosynthesis
Organism: Eggerthella lenta AN51LG
51 reactions and 60 genes.

1. R07384
   CMP + 2 H+ + Plasmenylethanolamine ⇌ 1-Alkenyl-2-acylglycerol + CDP-ethanolamine(1-)  (cytosol)
   Genes: Eggerthella_lenta_AN51LG.CDS.2169_CDS or Eggerthella_lenta_AN51LG.CDS.2169

2. CDP-glycerol polyglycerophosphate glycerophosphotransferase
   N-Acetyl-beta-D-mannosaminyl-1,4-N-acetyl-D- glucosaminyldiphosphoundecaprenol + 45 CDPglycerol ⇌ 45 CMP + 45 H+ + Prenol-45n teichoic acid  (cytosol)

3. D-alanine-polyphosphoribitol ligase
   45 D-alanine + 45 ATP + Prenol-45n teichoic acid → 45 AMP + 45 H2O + 45 Diphosphate + Prenol-45n teichoic acid-alanine substituted  (cytosol)
   Genes: (Eggerthella_lenta_AN51LG.CDS.2464_CDS or Eggerthella_lenta_AN51LG.CDS.2464) and (Eggerthella_lenta_AN51LG.CDS.2467_CDS or Eggerthella_lenta_AN51LG.CDS.2467) and (Eggerthella_lenta_AN51LG.CDS.2466 or Eggerthella_lenta_AN51LG.CDS.2466_CDS) and (Eggerthella_lenta_AN51LG.CDS.2465 or Eggerthella_lenta_AN51LG.CDS.2465_CDS)

4. Teichoic acid D-alanine substituted export
   Peptidoglycan polymer (n-1 subunits) + Prenol-45n teichoic acid-alanine substituted ⇌ glycerol teichoic acid (n=45), linked, D-ala substituted + Undecaprenyl phosphate  (cytosol)
   Genes: (Eggerthella_lenta_AN51LG.CDS.1174 or Eggerthella_lenta_AN51LG.CDS.1174_CDS) and (Eggerthella_lenta_AN51LG.CDS.1173_CDS or Eggerthella_lenta_AN51LG.CDS.1181 or Eggerthella_lenta_AN51LG.CDS.1173 or Eggerthella_lenta_AN51LG.CDS.1181_CDS)

5. UDP-N-acetylglucosamine:undecaprenylphosphate N-acetylglucosamine -1-phosphate transferase, EC 2.7.8.33
   UDP-N-acetyl-alpha-D-glucosamine(2-) + Undecaprenyl phosphate → UMP + Undecaprenyl diphospho N-acetyl-glucosamine  (cytosol)
   Genes: Eggerthella_lenta_AN51LG.CDS.1176 or Eggerthella_lenta_AN51LG.CDS.1176_CDS

6. Minor teichoic acid synthesis (n=30)
   H2O + 30 UDP-N-acetyl-D-galactosamine(2-) + 30 UDPglucose ⇌ minor teichoic acid (acetylgalactosamine glucose phosphate, n=30) + 30 UDP + 30 UMP  (cytosol)

7. teichuronic acid n=45 unlinked GalNAc-GlcA repeated
   45 UDP-N-acetyl-D-galactosamine(2-) + 45 UDP-D-glucuronate ⇌ 45 H+ + teichuronic acid (GlcA + GalNac, 45 repeating unit) + 45 UDP + 45 UMP  (cytosol)
   Genes: unknown genes and (Eggerthella_lenta_AN51LG.CDS.853 or Eggerthella_lenta_AN51LG.CDS.853_CDS) and unknown genes

8. phospho-N-acetylmuramoyl-pentapeptide-transferase (gamma-glutamate), EC 2.7.8.13
   UDP-N-acetylmuramoyl-L-alanyl-gamma-D-glutamyl-L-lysyl-D-alanyl-D-alanine + Undecaprenyl phosphate → Undecaprenyl-diphospho-N-acetylmuramoyl-L-alanyl-gamma-D-glutamyl-L-lysyl-D-alanyl-D-alanine + UMP  (cytosol)
   Genes: Eggerthella_lenta_AN51LG.CDS.2169 or Eggerthella_lenta_AN51LG.CDS.2169_CDS

9. UDP-N-acetylglucosamine-N-acetylmuramyl-(pentapeptide)pyrophosphoryl-undecaprenol N-acetylglucosamine transferase, EC 2.4.1.227
   Undecaprenyl-diphospho-N-acetylmuramoyl-L-alanyl-gamma-D-glutamyl-L-lysyl-D-alanyl-D-alanine + UDP-N-acetyl-alpha-D-glucosamine(2-) → H+ + Undecaprenyl-diphospho-N-acetylmuramoyl-(N-acetylglucosamine)-L-alanyl-gamma-D-glutamyl-L-lysyl-D-alanyl-D-alanine + UDP  (cytosol)
   Genes: Eggerthella_lenta_AN51LG.CDS.2166_CDS or Eggerthella_lenta_AN51LG.CDS.2166

10. glutamine synthetase (uaaGgla), EC 6.3.1.2
   ATP + Ammonium + Undecaprenyl-diphospho-N-acetylmuramoyl-(N-acetylglucosamine)-L-alanyl-gamma-D-glutamyl-L-lysyl-D-alanyl-D-alanine → ADP + H+ + phosphate + Undecaprenyl-diphospho-N-acetylmuramoyl-(N-acetylglucosamine)-L-alanyl-D-isoglutaminyl-L-lysyl-D-alanyl-D-alanine  (cytosol)
   Genes: Eggerthella_lenta_AN51LG.CDS.1129_CDS or Eggerthella_lenta_AN51LG.CDS.1129

11. phospho-N-acetylmuramoyl-pentapeptide-transferase (meso-2,6-diaminopimelate), EC 2.7.8.13
   Undecaprenyl phosphate + UDP-N-acetylmuramoyl-L-alanyl-D-glutamyl-meso-2,6-diaminopimeloyl-D-alanyl-D-alanine → Undecaprenyl-diphospho-N-acetylmuramoyl-L-alanyl-D-glutamyl-meso-2,6-diaminopimeloyl-D-alanyl-D-alanine + UMP  (cytosol)
   Genes: Eggerthella_lenta_AN51LG.CDS.2169_CDS or Eggerthella_lenta_AN51LG.CDS.2169

12. UDP-N-acetylglucosamine-N-acetylmuramyl-(pentapeptide)pyrophosphoryl-undecaprenol N-acetylglucosamine transferase, EC 2.4.1.227
   UDP-N-acetyl-alpha-D-glucosamine(2-) + Undecaprenyl-diphospho-N-acetylmuramoyl-L-alanyl-D-glutamyl-meso-2,6-diaminopimeloyl-D-alanyl-D-alanine → H+ + Undecaprenyl-diphospho-N-acetylmuramoyl-(N-acetylglucosamine)-L-ala-D-glu-meso-2,6-diaminopimeloyl-D-ala-D-ala + UDP  (cytosol)
   Genes: Eggerthella_lenta_AN51LG.CDS.2166_CDS or Eggerthella_lenta_AN51LG.CDS.2166

13. glutamine synthetase (uaagmda), EC 6.3.1.2
   ATP + Ammonium + Undecaprenyl-diphospho-N-acetylmuramoyl-(N-acetylglucosamine)-L-ala-D-glu-meso-2,6-diaminopimeloyl-D-ala-D-ala → ADP + H+ + phosphate + Undecaprenyl-diphospho-N-acetylmuramoyl-(N-acetylglucosamine)-L-alanyl-D-glutaminyl-meso-2,6-diaminopimeloyl-D-alanyl-D-alanine  (cytosol)
   Genes: Eggerthella_lenta_AN51LG.CDS.1129_CDS or Eggerthella_lenta_AN51LG.CDS.1129

14. Peptidoglycan subunit synthesis
   Peptidoglycan polymer (n-1 subunits) + H+ + Undecaprenyl-diphospho-N-acetylmuramoyl-(N-acetylglucosamine)-L-ala-D-glu-meso-2,6-diaminopimeloyl-D-ala-D-ala → Peptidoglycan polymer (n subunits) + CO2 + Undecaprenyl diphosphate  (cytosol)
   Genes: Eggerthella_lenta_AN51LG.CDS.1515 or Eggerthella_lenta_AN51LG.CDS.645 or Eggerthella_lenta_AN51LG.CDS.1515_CDS or Eggerthella_lenta_AN51LG.CDS.3060_CDS or Eggerthella_lenta_AN51LG.CDS.3060 or Eggerthella_lenta_AN51LG.CDS.645_CDS

15. undecaprenyl-diphosphatase, EC 3.6.1.27
   H2O + Undecaprenyl diphosphate → H+ + phosphate + Undecaprenyl phosphate  (cytosol)
   Genes: Eggerthella_lenta_AN51LG.CDS.1756 or Eggerthella_lenta_AN51LG.CDS.1756_CDS

16. Teichoic acid glucose substituted export
   Peptidoglycan polymer (n-1 subunits) + Prenol-45n teichoic acid-glucose substituted ⇌ glycerol teichoic acid (n=45), linked, glucose substituted + Undecaprenyl phosphate  (cytosol)
   Genes: (Eggerthella_lenta_AN51LG.CDS.1174 or Eggerthella_lenta_AN51LG.CDS.1174_CDS) and (Eggerthella_lenta_AN51LG.CDS.1181 or Eggerthella_lenta_AN51LG.CDS.1173_CDS or Eggerthella_lenta_AN51LG.CDS.1181_CDS or Eggerthella_lenta_AN51LG.CDS.1173)

17. Teichoic acid unsubstituted export
   Peptidoglycan polymer (n-1 subunits) + Prenol-45n teichoic acid ⇌ glycerol teichoic acid (n=45), linked, unsubstituted + Undecaprenyl phosphate  (cytosol)
   Genes: (Eggerthella_lenta_AN51LG.CDS.1181_CDS or Eggerthella_lenta_AN51LG.CDS.1173 or Eggerthella_lenta_AN51LG.CDS.1173_CDS or Eggerthella_lenta_AN51LG.CDS.1181) and (Eggerthella_lenta_AN51LG.CDS.1174 or Eggerthella_lenta_AN51LG.CDS.1174_CDS)

18. Polyglycerol-phosphate alpha-glucosyltransferase
   Prenol-45n teichoic acid + 45 UDPglucose ⇌ 45 H+ + Prenol-45n teichoic acid-glucose substituted + 45 UDP  (cytosol)

19. Ethanolamine ammonia-lyase, EC 4.3.1.7
   Ethanolamine → Acetaldehyde + Ammonium  (cytosol)
   Genes: Eggerthella_lenta_AN51LG.CDS.2058 or Eggerthella_lenta_AN51LG.CDS.2058_CDS

20. glucosamine-1-phosphate N-acetyltransferase, EC 2.3.1.157
   Acetyl-CoA + D-Glucosamine 1-phosphate → N-Acetyl-D-glucosamine 1-phosphate + CoA + H+  (cytosol)
   Genes: (Eggerthella_lenta_AN51LG.CDS.2217 or Eggerthella_lenta_AN51LG.CDS.2217_CDS) and (Eggerthella_lenta_AN51LG.CDS.2217 or Eggerthella_lenta_AN51LG.CDS.2217_CDS)

21. glutamine synthetase (uaaAgld), EC 6.3.1.2
   ATP + Ammonium + Undecaprenyl-diphospho-N-acetylmuramoyl-(N-acetylglucosamine)-L-alanyl-D-glutamyl-L-lysyl-D-alanyl-D-alanine → ADP + H+ + phosphate + Undecaprenyl-diphospho-N-acetylmuramoyl-(N-acetylglucosamine)-L-alanyl-D-glutaminyl-L-lysyl-D-alanyl-D-alanine  (cytosol)
   Genes: Eggerthella_lenta_AN51LG.CDS.1129 or Eggerthella_lenta_AN51LG.CDS.1129_CDS

22. Hexadecanoyl(palmitoyl)-glycerol-3-phosphate O-acyltransferase
   Glycerol 3-phosphate + fa6coa,Iso-C16:0 CoA Isohexadecanoyl-CoA ⇌ 1-hexadecanoyl-sn-glycerol 3-phosphate + CoA  (cytosol)
   Genes: (Eggerthella_lenta_AN51LG.CDS.231 or Eggerthella_lenta_AN51LG.CDS.231_CDS) and (Eggerthella_lenta_AN51LG.CDS.200_CDS or Eggerthella_lenta_AN51LG.CDS.200)

23. phosphoglucosamine mutase, EC 5.4.2.10
   D-Glucosamine 1-phosphate ⇌ D-Glucosamine 6-phosphate  (cytosol)
   Genes: Eggerthella_lenta_AN51LG.CDS.1835 or Eggerthella_lenta_AN51LG.CDS.1835_CDS or Eggerthella_lenta_AN51LG.CDS.728 or Eggerthella_lenta_AN51LG.CDS.728_CDS

24. Stearoyl-glycerol-3-phosphate O-acyltransferase
   Glycerol 3-phosphate + Stearoyl-CoA (n-C18:0CoA) → 1-octadecanoyl-sn-glycerol 3-phosphate + CoA  (cytosol)
   Genes: (Eggerthella_lenta_AN51LG.CDS.200_CDS or Eggerthella_lenta_AN51LG.CDS.200) and (Eggerthella_lenta_AN51LG.CDS.231_CDS or Eggerthella_lenta_AN51LG.CDS.231)

25. Tetradecanoyl-CoA(myristoyl)-glycerol-3-phosphate O-acyltransferase
   Glycerol 3-phosphate + Tetradecanoyl-CoA (n-C14:0CoA) ⇌ 1-tetradecanoyl-sn-glycerol 3-phosphate + CoA  (cytosol)
   Genes: (Eggerthella_lenta_AN51LG.CDS.231 or Eggerthella_lenta_AN51LG.CDS.231_CDS) and (Eggerthella_lenta_AN51LG.CDS.200_CDS or Eggerthella_lenta_AN51LG.CDS.200)

26. DTDP-4-Dehydrorhamnose 3, 5-Epimerase, EC 5.1.3.13
   dTDP-4-dehydro-6-deoxy-alpha-D-glucose(2-) → dTDP-4-dehydro-6-deoxy-L-mannose(2-)  (cytosol)
   Genes: Eggerthella_lenta_AN51LG.CDS.1184_CDS or Eggerthella_lenta_AN51LG.CDS.1184

27. Myristoyl-lipoteichoic acid synthesis n=24 unlinked D-alanine substituted
   24 D-alanine + 24 ATP + Myristoyllipoteichoic acid (n=24), linked, unsubstituted → 24 AMP + 24 H2O + Myristoyllipoteichoic acid (n=24), linked, D-alanine substituted + 24 Diphosphate  (cytosol)
   Genes: Eggerthella_lenta_AN51LG.CDS.2464_CDS or Eggerthella_lenta_AN51LG.CDS.2464

28. Palmitoyl-lipoteichoic acid synthesis n=24 unlinked D-alanine substituted
   24 D-alanine + 24 ATP + Palmitoyllipoteichoic acid (n=24), linked, unsubstituted → 24 AMP + 24 H2O + Palmitoyllipoteichoic acid (n=24), linked, D-alanine substituted + 24 Diphosphate  (cytosol)
   Genes: Eggerthella_lenta_AN51LG.CDS.2464 or Eggerthella_lenta_AN51LG.CDS.2464_CDS

29. Stearoyl-lipoteichoic acid synthesis n=24 unlinked D-alanine substituted
   24 D-alanine + 24 ATP + Stearoyllipoteichoic acid (n=24), linked, unsubstituted → 24 AMP + 24 H2O + 24 Diphosphate + Stearoyllipoteichoic acid (n=24), linked, D-alanine substituted  (cytosol)
   Genes: Eggerthella_lenta_AN51LG.CDS.2464_CDS or Eggerthella_lenta_AN51LG.CDS.2464

30. Anteisopentadecanoyl-lipoteichoic acid synthesis n=24 unlinked D-alanine substituted
   Anteisopentadecanoyllipoteichoic acid (n=24), linked, unsubstituted + 24 D-alanine + 24 ATP → Anteisopentadecanoyllipoteichoic acid (n=24), linked, D-alanine substituted + 24 AMP + 24 H2O + 24 Diphosphate  (cytosol)
   Genes: Eggerthella_lenta_AN51LG.CDS.2464 or Eggerthella_lenta_AN51LG.CDS.2464_CDS

31. Anteisoheptadecanoyl-lipoteichoic acid synthesis n=24 unlinked D-alanine substituted
   Anteisoheptadecanoyllipoteichoic acid (n=24), linked, unsubstituted + 24 D-alanine + 24 ATP → Anteisoheptadecanoyllipoteichoic acid (n=24), linked, D-alanine substituted + 24 AMP + 24 H2O + 24 Diphosphate  (cytosol)
   Genes: Eggerthella_lenta_AN51LG.CDS.2464_CDS or Eggerthella_lenta_AN51LG.CDS.2464

32. Isotetradecanoyl-lipoteichoic acid synthesis n=24 unlinked D-alanine substituted
   24 D-alanine + 24 ATP + Isotetradecanoyllipoteichoic acid (n=24), linked, unsubstituted → 24 AMP + 24 H2O + Isotetradecanoyllipoteichoic acid (n=24), linked, D-alanine substituted + 24 Diphosphate  (cytosol)
   Genes: Eggerthella_lenta_AN51LG.CDS.2464 or Eggerthella_lenta_AN51LG.CDS.2464_CDS

33. Isopentadecanoyl-lipoteichoic acid synthesis n=24 unlinked D-alanine substituted
   24 D-alanine + 24 ATP + Isopentadecanoyllipoteichoic acid (n=24), linked, unsubstituted → 24 AMP + 24 H2O + Isopentadecanoyllipoteichoic acid (n=24), linked, D-alanine substituted + 24 Diphosphate  (cytosol)
   Genes: Eggerthella_lenta_AN51LG.CDS.2464 or Eggerthella_lenta_AN51LG.CDS.2464_CDS

34. Isohexadecanoyl-lipoteichoic acid synthesis n=24 unlinked D-alanine substituted
   24 D-alanine + 24 ATP + Isohexadecanoyllipoteichoic acid (n=24), linked, unsubstituted → 24 AMP + 24 H2O + Isohexadecanoyllipoteichoic acid (n=24), linked, D-alanine substituted + 24 Diphosphate  (cytosol)
   Genes: Eggerthella_lenta_AN51LG.CDS.2464_CDS or Eggerthella_lenta_AN51LG.CDS.2464

35. Isoheptadecanoyl-lipoteichoic acid synthesis n=24 unlinked D-alanine substituted
   24 D-alanine + 24 ATP + Isoheptadecanoyllipoteichoic acid (n=24), linked, unsubstituted → 24 AMP + 24 H2O + Isoheptadecanoyllipoteichoic acid (n=24), linked, D-alanine substituted + 24 Diphosphate  (cytosol)
   Genes: Eggerthella_lenta_AN51LG.CDS.2464 or Eggerthella_lenta_AN51LG.CDS.2464_CDS

36. myristoyl-lipoteichoic acid synthesis (n=24), linked, N-acetylglucosamine substituted, EC 2.7.8.-
   Myristoyllipoteichoic acid (n=24), linked, unsubstituted + 24 UDP-N-acetyl-alpha-D-glucosamine(2-) ⇌ 24 H+ + Myristoyllipoteichoic acid (n=24), linked, N-acetyl-D-glucosamine + 24 UDP  (cytosol)
   Genes: Eggerthella_lenta_AN51LG.CDS.1176 or Eggerthella_lenta_AN51LG.CDS.1176_CDS

37. palmitoyl-lipoteichoic acid synthesis (n=24), linked, N-acetylglucosamine substituted, EC 2.7.8.-
   Palmitoyllipoteichoic acid (n=24), linked, unsubstituted + 24 UDP-N-acetyl-alpha-D-glucosamine(2-) ⇌ 24 H+ + Palmitoyllipoteichoic acid (n=24), linked, N-acetyl-D-glucosamine + 24 UDP  (cytosol)
   Genes: Eggerthella_lenta_AN51LG.CDS.1176 or Eggerthella_lenta_AN51LG.CDS.1176_CDS

38. stearoyl-lipoteichoic acid synthesis (n=24), linked, N-acetylglucosamine substituted, EC 2.7.8.-
   Stearoyllipoteichoic acid (n=24), linked, unsubstituted + 24 UDP-N-acetyl-alpha-D-glucosamine(2-) ⇌ 24 H+ + Stearoyllipoteichoic acid (n=24), linked, N-acetyl-D-glucosamine + 24 UDP  (cytosol)
   Genes: Eggerthella_lenta_AN51LG.CDS.1176 or Eggerthella_lenta_AN51LG.CDS.1176_CDS

39. anteisopentadecanoyl-lipoteichoic acid synthesis (n=24), linked, N-acetylglucosamine substituted, EC 2.7.8.-
   Anteisopentadecanoyllipoteichoic acid (n=24), linked, unsubstituted + 24 UDP-N-acetyl-alpha-D-glucosamine(2-) ⇌ Anteisopentadecanoyllipoteichoic acid (n=24), linked, N-acetyl-D-glucosamine + 24 H+ + 24 UDP  (cytosol)
   Genes: Eggerthella_lenta_AN51LG.CDS.1176_CDS or Eggerthella_lenta_AN51LG.CDS.1176

40. anteisoheptadecanoyl-lipoteichoic acid synthesis (n=24), linked, N-acetylglucosamine substituted, EC 2.7.8.-
   Anteisoheptadecanoyllipoteichoic acid (n=24), linked, unsubstituted + 24 UDP-N-acetyl-alpha-D-glucosamine(2-) ⇌ Anteisoheptadecanoyllipoteichoic acid (n=24), linked, N-acetyl-D-glucosamine + 24 H+ + 24 UDP  (cytosol)
   Genes: Eggerthella_lenta_AN51LG.CDS.1176_CDS or Eggerthella_lenta_AN51LG.CDS.1176

41. isotetradecanoyl-lipoteichoic acid synthesis (n=24), linked, N-acetylglucosamine substituted, EC 2.7.8.-
   Isotetradecanoyllipoteichoic acid (n=24), linked, unsubstituted + 24 UDP-N-acetyl-alpha-D-glucosamine(2-) ⇌ 24 H+ + Isotetradecanoyllipoteichoic acid (n=24), linked, N-acetyl-D-glucosamine + 24 UDP  (cytosol)
   Genes: Eggerthella_lenta_AN51LG.CDS.1176_CDS or Eggerthella_lenta_AN51LG.CDS.1176

42. isopentadecanoyl-lipoteichoic acid synthesis (n=24), linked, N-acetylglucosamine substituted, EC 2.7.8.-
   Isopentadecanoyllipoteichoic acid (n=24), linked, unsubstituted + 24 UDP-N-acetyl-alpha-D-glucosamine(2-) ⇌ 24 H+ + Isopentadecanoyllipoteichoic acid (n=24), linked, N-acetyl-D-glucosamine + 24 UDP  (cytosol)
   Genes: Eggerthella_lenta_AN51LG.CDS.1176 or Eggerthella_lenta_AN51LG.CDS.1176_CDS

43. isohexadecanoyl-lipoteichoic acid synthesis (n=24), linked, N-acetylglucosamine substituted, EC 2.7.8.-
   Isohexadecanoyllipoteichoic acid (n=24), linked, unsubstituted + 24 UDP-N-acetyl-alpha-D-glucosamine(2-) ⇌ 24 H+ + Isohexadecanoyllipoteichoic acid (n=24), linked, N-acetyl-D-glucosamine + 24 UDP  (cytosol)
   Genes: Eggerthella_lenta_AN51LG.CDS.1176_CDS or Eggerthella_lenta_AN51LG.CDS.1176

44. isoheptadecanoyl-lipoteichoic acid synthesis (n=24), linked, N-acetylglucosamine substituted, EC 2.7.8.-
   Isoheptadecanoyllipoteichoic acid (n=24), linked, unsubstituted + 24 UDP-N-acetyl-alpha-D-glucosamine(2-) ⇌ 24 H+ + Isoheptadecanoyllipoteichoic acid (n=24), linked, N-acetyl-D-glucosamine + 24 UDP  (cytosol)
   Genes: Eggerthella_lenta_AN51LG.CDS.1176 or Eggerthella_lenta_AN51LG.CDS.1176_CDS

45. UDP-N-acetylenolpyruvoylglucosamine reductase, EC 1.1.1.158
   H+ + NADPH + UDP-N-acetyl-3-O-(1-carboxyvinyl)-D-glucosamine → NADP+ + UDP-N-acetylmuramate  (cytosol)
   Genes: Eggerthella_lenta_AN51LG.CDS.2164 or Eggerthella_lenta_AN51LG.CDS.2164_CDS or Eggerthella_lenta_AN51LG.CDS.121_CDS or Eggerthella_lenta_AN51LG.CDS.121

46. UDP-N-acetylmuramoyl-L-alanine synthetase, EC 6.3.2.8
   L-alanine + ATP + UDP-N-acetylmuramate → ADP + H+ + phosphate + UDP-N-acetylmuramoyl-L-alanine  (cytosol)
   Genes: Eggerthella_lenta_AN51LG.CDS.2165 or Eggerthella_lenta_AN51LG.CDS.2165_CDS

47. UDP-N-acetylmuramoyl-L-alanyl-D-glutamate synthetase, EC 6.3.2.9
   ATP + D-Glutamate + UDP-N-acetylmuramoyl-L-alanine → ADP + H+ + phosphate + UDP-N-acetylmuramoyl-L-alanyl-D-glutamate  (cytosol)
   Genes: Eggerthella_lenta_AN51LG.CDS.2168_CDS or Eggerthella_lenta_AN51LG.CDS.2168

48. UDP-N-acetylmuramoyl-L-alanyl-D-glutamate:L-lysine ligase
   ATP + L-lysine + UDP-N-acetylmuramoyl-L-alanyl-D-glutamate ⇌ ADP + H+ + phosphate + UDP-N-acetylmuramoyl-L-alanyl-alpha-D-glutamyl-L-lysine  (cytosol)
   Genes: Eggerthella_lenta_AN51LG.CDS.3110_CDS or Eggerthella_lenta_AN51LG.CDS.3110

49. UDP-N-acetylmuramoyl-L-alanyl-D-glutamyl-meso-2,6-diaminopimelate synthetase, EC 6.3.2.13
   meso-2,6-Diaminoheptanedioate + ATP + UDP-N-acetylmuramoyl-L-alanyl-D-glutamate → ADP + H+ + phosphate + UDP-N-acetylmuramoyl-L-alanyl-D-gamma-glutamyl-meso-2,6-diaminopimelate  (cytosol)
   Genes: Eggerthella_lenta_AN51LG.CDS.2171 or Eggerthella_lenta_AN51LG.CDS.2171_CDS

50. UDP-N-acetylmuramoyl-L-alanyl-D-glutamyl-meso-2,6-diaminopimeloyl-D-alanyl-D-alanine synthetase, EC 6.3.2.15
   D-Alanyl-D-alanine + ATP + UDP-N-acetylmuramoyl-L-alanyl-D-gamma-glutamyl-meso-2,6-diaminopimelate → ADP + H+ + phosphate + UDP-N-acetylmuramoyl-L-alanyl-D-glutamyl-meso-2,6-diaminopimeloyl-D-alanyl-D-alanine  (cytosol)

51. Undecaprenyl diphosphate synthase, EC 2.5.1.31
   Farnesyl diphosphate + 8 Isopentenyl diphosphate → 8 Diphosphate + Undecaprenyl diphosphate  (cytosol)
   Genes: Eggerthella_lenta_AN51LG.CDS.1466 or Eggerthella_lenta_AN51LG.CDS.1466_CDS

Genes: Eggerthella_lenta_AN51LG.CDS.1176, Eggerthella_lenta_AN51LG.CDS.1176_CDS, Eggerthella_lenta_AN51LG.CDS.2464_CDS, Eggerthella_lenta_AN51LG.CDS.2464, Eggerthella_lenta_AN51LG.CDS.2467_CDS, Eggerthella_lenta_AN51LG.CDS.2467, Eggerthella_lenta_AN51LG.CDS.2466, Eggerthella_lenta_AN51LG.CDS.2466_CDS, Eggerthella_lenta_AN51LG.CDS.2465, Eggerthella_lenta_AN51LG.CDS.2465_CDS, Eggerthella_lenta_AN51LG.CDS.3110_CDS, Eggerthella_lenta_AN51LG.CDS.3110, Eggerthella_lenta_AN51LG.CDS.2169_CDS, Eggerthella_lenta_AN51LG.CDS.2169, Eggerthella_lenta_AN51LG.CDS.2058, Eggerthella_lenta_AN51LG.CDS.2058_CDS, Eggerthella_lenta_AN51LG.CDS.2217, Eggerthella_lenta_AN51LG.CDS.2217_CDS, Eggerthella_lenta_AN51LG.CDS.1129, Eggerthella_lenta_AN51LG.CDS.1129_CDS, Eggerthella_lenta_AN51LG.CDS.231, Eggerthella_lenta_AN51LG.CDS.231_CDS, Eggerthella_lenta_AN51LG.CDS.200_CDS, Eggerthella_lenta_AN51LG.CDS.200, Eggerthella_lenta_AN51LG.CDS.1515, Eggerthella_lenta_AN51LG.CDS.645, Eggerthella_lenta_AN51LG.CDS.1515_CDS, Eggerthella_lenta_AN51LG.CDS.3060_CDS, Eggerthella_lenta_AN51LG.CDS.3060, Eggerthella_lenta_AN51LG.CDS.645_CDS, Eggerthella_lenta_AN51LG.CDS.1835, Eggerthella_lenta_AN51LG.CDS.1835_CDS, Eggerthella_lenta_AN51LG.CDS.728, Eggerthella_lenta_AN51LG.CDS.728_CDS, Eggerthella_lenta_AN51LG.CDS.1184_CDS, Eggerthella_lenta_AN51LG.CDS.1184, Eggerthella_lenta_AN51LG.CDS.1174, Eggerthella_lenta_AN51LG.CDS.1174_CDS, Eggerthella_lenta_AN51LG.CDS.1173_CDS, Eggerthella_lenta_AN51LG.CDS.1181, Eggerthella_lenta_AN51LG.CDS.1173, Eggerthella_lenta_AN51LG.CDS.1181_CDS, Eggerthella_lenta_AN51LG.CDS.853, Eggerthella_lenta_AN51LG.CDS.853_CDS, Eggerthella_lenta_AN51LG.CDS.2171, Eggerthella_lenta_AN51LG.CDS.2171_CDS, Eggerthella_lenta_AN51LG.CDS.2166_CDS, Eggerthella_lenta_AN51LG.CDS.2166, Eggerthella_lenta_AN51LG.CDS.2168_CDS, Eggerthella_lenta_AN51LG.CDS.2168, Eggerthella_lenta_AN51LG.CDS.2165, Eggerthella_lenta_AN51LG.CDS.2165_CDS, Eggerthella_lenta_AN51LG.CDS.2164, Eggerthella_lenta_AN51LG.CDS.2164_CDS, Eggerthella_lenta_AN51LG.CDS.121_CDS, Eggerthella_lenta_AN51LG.CDS.121, Eggerthella_lenta_AN51LG.CDS.1756, Eggerthella_lenta_AN51LG.CDS.1756_CDS, Eggerthella_lenta_AN51LG.CDS.1466, Eggerthella_lenta_AN51LG.CDS.1466_CDS